Organism: Clupea harengus. Proteins placed by automatic annotation (unreviewed entries).

Member: hyaluronan synthase (EC 2.4.1.212). Genes: has2 (A0A6P3VV61)
  N-acetyl-beta-D-glucosaminyl-(1->4)-[hyaluronan](n) + UDP-alpha-D-glucuronate = [hyaluronan](n+1) + UDP + H(+) [RHEA:12528]
  [hyaluronan](n) + UDP-N-acetyl-alpha-D-glucosamine = N-acetyl-beta-D-glucosaminyl-(1->4)-[hyaluronan](n) + UDP + H(+) [RHEA:20465]

Pathway: hyaluronan biosynthesis (glycan biosynthesis) in Clupea harengus.
